EMBL GEMs Haemophilus parasuis SH0165: Lipopolysaccharide Biosynthesis / Recycling
Organism: Haemophilus parasuis SH0165
49 reactions and 30 genes.
The model file names no subsystems; reactions are grouped by the subsystem or pathway that their identifiers have in BiGG, VMH, KEGG or MetaCyc, so a group may be only a fragment of its pathway.

reaction | equation | compartment | EC | gene rule | PMID
Enterobacterial common antigen transferase (flippase, cytoplasm to periplasm) | Undecaprenyl-diphospho N-acetylglucosamine-N-acetylmannosaminuronate-N-acetamido-4,6-dideoxy-D-galactose [cytosol] -> Undecaprenyl-diphospho N-acetylglucosamine-N-acetylmannosaminuronate-N-acetamido-4,6-dideoxy-D-galactose [periplasm] | several | - | - | -
Enterobacterial common antigen polymerase (periplasm) | 2 Undecaprenyl-diphospho N-acetylglucosamine-N-acetylmannosaminuronate-N-acetamido-4,6-dideoxy-D-galactose -> (enterobacterial common antigen)x2 undecaprenyl-diphosphate + H+ + Undecaprenyl diphosphate | periplasm | - | - | -
Enterobacterial common antigen polymerase (periplasm) | (enterobacterial common antigen)x2 undecaprenyl-diphosphate + Undecaprenyl-diphospho N-acetylglucosamine-N-acetylmannosaminuronate-N-acetamido-4,6-dideoxy-D-galactose -> (enterobacterial common antigen)x3 undecaprenyl-diphosphate + H+ + Undecaprenyl diphosphate | periplasm | - | - | -
Enterobacterial common antigen polymerase (periplasm) | (enterobacterial common antigen)x3 undecaprenyl-diphosphate + Undecaprenyl-diphospho N-acetylglucosamine-N-acetylmannosaminuronate-N-acetamido-4,6-dideoxy-D-galactose -> (enterobacterial common antigen)x4 undecaprenyl-diphosphate + H+ + Undecaprenyl diphosphate | periplasm | - | - | -
Enterobacterial common antigen (x4) O-antigen ligase (periplasm) | Core oligosaccharide lipid A + (enterobacterial common antigen)x4 undecaprenyl-diphosphate -> (enterobacterial common antigen)x4 core oligosaccharide lipid A + H+ + Undecaprenyl diphosphate | periplasm | - | - | -
Enterobacterial common antigen (x4) core oligosaccharide lipid A transport via ABC system (periplasm to extracellular) | ATP [cytosol] + H2O [cytosol] + (enterobacterial common antigen)x4 core oligosaccharide lipid A [periplasm] -> ADP [cytosol] + H+ [cytosol] + Phosphate [cytosol] + (enterobacterial common antigen)x4 core oligosaccharide lipid A [extracellular space] | several | - | lptB and lptA and WP_010787036.1 and lptG and WP_012621546.1 | -
KDO(2)-lipid IV A transport via ABC system (periplasm to extracellular) | ATP [cytosol] + H2O [cytosol] + KDO(2)-lipid IV(A) [periplasm] -> ADP [cytosol] + H+ [cytosol] + Phosphate [cytosol] + KDO(2)-lipid IV(A) [extracellular space] | several | - | lptB and lptA and WP_010787036.1 and lptG and WP_012621546.1 | -
3-deoxy -D-manno-octulosonic -acid 8-phosphate synthase | D-Arabinose 5-phosphate + H2O + Phosphoenolpyruvate -> 3-Deoxy-D-manno-octulosonate 8-phosphate + Phosphate | cytosol | 2.5.1.55 | WP_012621911.1 | -
3-deoxy-manno-octulosonate-8-phosphatase | H2O + 3-Deoxy-D-manno-octulosonate 8-phosphate -> 3-Deoxy-D-manno-2-octulosonate + Phosphate | cytosol | 3.1.3.45 | J1G47_RS10115 | -
3-deoxy-manno-octulosonate cytidylyltransferase | CTP + 3-Deoxy-D-manno-2-octulosonate -> CMP-3-deoxy-D-manno-octulosonate + Diphosphate | cytosol | 2.7.7.38 | WP_015939548.1 | -
3-deoxy-D-manno-octulosonic acid transferase | CMP-3-deoxy-D-manno-octulosonate + 2,3,2'3'-Tetrakis(beta-hydroxymyristoyl)-D-glucosaminyl-1,6-beta-D-glucosamine 1,4'-bisphosphate -> CMP + H+ + KDO-lipid IV(A) | cytosol | 2.4.99.12 | WP_015939770.1 | -
3-deoxy-D-manno-octulosonic acid transferase | CMP-3-deoxy-D-manno-octulosonate + KDO-lipid IV(A) -> CMP + H+ + KDO(2)-lipid IV(A) | cytosol | 2.4.99.13 | WP_015939770.1 | -
Endotoxin Synthesis (lauroyl transferase) | Dodecanoyl-ACP (n-C12:0ACP) + KDO(2)-lipid IV(A) -> Acyl carrier protein + KDO(2)-lipid IV(A) with laurate | cytosol | 2.3.1.241 | J1G47_RS10245 | -
UDP-N-acetylglucosamine acyltransferase | (R)-3-Hydroxytetradecanoyl-[acyl-carrier protein] + UDP-N-acetyl-D-glucosamine <-> Acyl carrier protein + UDP-3-O-(3-hydroxytetradecanoyl)-N-acetylglucosamine | cytosol | 2.3.1.129 | lpxA or (lpxA and WP_005713525.1) | -
UDP-3-O-acetylglucosamine deacetylase | H2O + UDP-3-O-(3-hydroxytetradecanoyl)-N-acetylglucosamine -> Acetate + UDP-3-O-(3-hydroxytetradecanoyl)-D-glucosamine | cytosol | 3.5.1.108 | lpxC | -
UDP-3-O-(3-hydroxymyristoyl)glucosamine acyltransferase | (R)-3-Hydroxytetradecanoyl-[acyl-carrier protein] + UDP-3-O-(3-hydroxytetradecanoyl)-D-glucosamine -> Acyl carrier protein + H+ + UDP-2,3-bis(3-hydroxytetradecanoyl)glucosamine | cytosol | 2.3.1.191 | WP_005711021.1 | -
Lipid A disaccaride synthase | 2,3-Bis(3-hydroxytetradecanoyl)-beta-D-glucosaminyl 1-phosphate + UDP-2,3-bis(3-hydroxytetradecanoyl)glucosamine -> H+ + Lipid A Disaccharide + UDP | cytosol | 2.4.1.182 | WP_015939546.1 | -
Tetraacyldisaccharide 4'kinase | ATP + Lipid A Disaccharide -> ADP + H+ + 2,3,2'3'-Tetrakis(beta-hydroxymyristoyl)-D-glucosaminyl-1,6-beta-D-glucosamine 1,4'-bisphosphate | cytosol | 2.7.1.130 | WP_041603253.1 | -
UDP-sugar hydrolase | H2O + UDP-2,3-bis(3-hydroxytetradecanoyl)glucosamine -> 2 H+ + 2,3-Bis(3-hydroxytetradecanoyl)-beta-D-glucosaminyl 1-phosphate + UMP | cytosol | 3.6.1.54 | WP_010786290.1 or WP_012621749.1 | -
Endotoxin Synthesis (myristoyl transferase) | KDO(2)-lipid IV(A) with laurate + Myristoyl-ACP (n-C14:0ACP) -> Acyl carrier protein + KDO(2)-lipid (A) | cytosol | 2.3.1.243 | lpxM | -
Heptosyltransferase I (LPS core synthesis) | ADP-L-glycero-D-manno-heptose + KDO(2)-lipid (A) -> ADP + H+ + Heptosyl-kdo2-lipidA | cytosol | 2.4 | - | -
Heptosyltransferase II (LPS core synthesis) | ADP-L-glycero-D-manno-heptose + Heptosyl-kdo2-lipidA -> ADP + H+ + Heptosyl-heptosyl-kdo2-lipidA | cytosol | 2 | WP_012621950.1 or WP_041603259.1 | -
LPS heptose kinase I (LPS core synthesis) | ATP + Heptosyl-heptosyl-kdo2-lipidA -> ADP + H+ + Phospho-heptosyl-heptosyl-kdo2-lipidA | cytosol | - | - | -
Heptosyltransferase III (LPS core synthesis) | ADP-L-glycero-D-manno-heptose + Phospho-heptosyl-heptosyl-kdo2-lipidA -> ADP + H+ + Heptosyl-phospho-heptosyl-heptosyl-kdo2-lipidA | cytosol | - | - | -
LPS heptose kinase II (LPS core synthesis) | ATP + Heptosyl-phospho-heptosyl-heptosyl-kdo2-lipidA -> ADP + H+ + Phospho-heptosyl-phospho-heptosyl-heptosyl-kdo2-lipidA | cytosol | - | - | -
3-deoxy-D-manno-octulosonic acid transferase III (LPS core biosynthesis) | CMP-3-deoxy-D-manno-octulosonate + Phospho-heptosyl-phospho-heptosyl-heptosyl-kdo2-lipidA -> CMP + H+ + Kdo-phospho-heptosyl-phospho-heptosyl-heptosyl-kdo2-lipidA | cytosol | - | - | -
Rhamnosyltransferase I (LPS core biosynthesis) | DTDP-L-rhamnose + Kdo-phospho-heptosyl-phospho-heptosyl-heptosyl-kdo2-lipidA -> DTDP + H+ + Inner core oligosaccharide lipid A (E coli) | cytosol | - | - | -
Glucosyltransferase I (LPS core synthesis) | Inner core oligosaccharide lipid A (E coli) + UDPglucose -> Glucosyl-inner core oligosaccharide lipid A + H+ + UDP | cytosol | - | - | -
Galactosyltransferase I (LPS core synthesis) | Glucosyl-inner core oligosaccharide lipid A + UDPglucose -> Galactosyl-glucosyl-inner core oligosaccharide lipid A + H+ + UDP | cytosol | - | - | -
Glucosyltransferase II (LPS core synthesis) | Galactosyl-glucosyl-inner core oligosaccharide lipid A + UDPglucose -> Glucosyl-galactosyl-glucosyl-inner core oligosaccharide lipid A + H+ + UDP | cytosol | - | - | -
Glucosyltransferase III (LPS core synthesis) | Glucosyl-galactosyl-glucosyl-inner core oligosaccharide lipid A + UDPglucose -> Glucosyl-glucosyl-galactosyl-glucosyl-inner core oligosaccharide lipid A + H+ + UDP | cytosol | - | - | -
Heptosyltransferase IV (LPS core synthesis) | ADP-L-glycero-D-manno-heptose + Glucosyl-glucosyl-galactosyl-glucosyl-inner core oligosaccharide lipid A -> ADP + Core oligosaccharide lipid A + H+ | cytosol | 2.4.1.56 | WP_015939575.1 | -
Core oligosaccharide lipid A transport via ABC system (periplasm) | ATP [cytosol] + Core oligosaccharide lipid A [cytosol] + H2O [cytosol] -> ADP [cytosol] + H+ [cytosol] + Phosphate [cytosol] + Core oligosaccharide lipid A [periplasm] | several | - | WP_015940073.1 | -
Core oligosaccharide lipid A transport via ABC system (periplasm to extracellular) | ATP [cytosol] + H2O [cytosol] + Core oligosaccharide lipid A [periplasm] -> ADP [cytosol] + H+ [cytosol] + Phosphate [cytosol] + Core oligosaccharide lipid A [extracellular space] | several | - | lptB and lptA and WP_010787036.1 and lptG and WP_012621546.1 | -
Lipid A transport via ABC system (periplasm) | ATP [cytosol] + H2O [cytosol] + KDO(2)-lipid (A) [cytosol] -> ADP [cytosol] + H+ [cytosol] + Phosphate [cytosol] + KDO(2)-lipid (A) [periplasm] | several | - | WP_015940073.1 | -
Lipid A transport via ABC system (periplasm to extracellular) | ATP [cytosol] + H2O [cytosol] + KDO(2)-lipid (A) [periplasm] -> ADP [cytosol] + H+ [cytosol] + Phosphate [cytosol] + KDO(2)-lipid (A) [extracellular space] | several | - | lptB and lptA and WP_010787036.1 and lptG and WP_012621546.1 | -
Phosphoethanolamine transferase (c-C16:1) | KDO(2)-lipid (A) + Phosphatidylethanolamine (dihexadec-9enoyl, n-C16:1) -> 1,2-Diacyl-sn-glycerol (dihexadec-9-enoyl, n-C16:1) + Phosphoethanolamine KDO(2)-lipid (A) | periplasm | - | - | -
Phosphoethanolamine lipid A transport via ABC system (periplasm to extracellular) | ATP [cytosol] + H2O [cytosol] + Phosphoethanolamine KDO(2)-lipid (A) [periplasm] -> ADP [cytosol] + H+ [cytosol] + Phosphate [cytosol] + Phosphoethanolamine KDO(2)-lipid (A) [extracellular space] | several | - | lptB and lptA and WP_010787036.1 and lptG and WP_012621546.1 | -
Phosphoethanolamine transferase (c-C16:1) | KDO(2)-lipid (A) + Phosphatidylethanolamine (dioctadec-11-enoyl, n-C18:1) -> 1,2-Diacyl-sn-glycerol (dioctadec-11-enoyl, n-C18:1) + Phosphoethanolamine KDO(2)-lipid (A) | periplasm | - | - | -
Endotoxin Synthesis (palmitoleoyl ACP) | Cis-hexadec-9-enoyl-[acyl-carrier protein] (n-C16:1) + KDO(2)-lipid IV(A) -> Acyl carrier protein + KDO(2)-lipid IV(A) with palmitoleoyl | cytosol | - | - | -
Endotoxin Synthesis (myristoyl transferase) | KDO(2)-lipid IV(A) with palmitoleoyl + Myristoyl-ACP (n-C14:0ACP) -> Acyl carrier protein + Cold adapted KDO(2)-lipid (A) | cytosol | - | lpxM | -
Lipid (cold) A transport via ABC system (periplasm) | ATP [cytosol] + H2O [cytosol] + Cold adapted KDO(2)-lipid (A) [cytosol] -> ADP [cytosol] + H+ [cytosol] + Phosphate [cytosol] + Cold adapted KDO(2)-lipid (A) [periplasm] | several | - | WP_015940073.1 | -
Cold lipid A transport via ABC system (periplasm to extracellular) | ATP [cytosol] + H2O [cytosol] + Cold adapted KDO(2)-lipid (A) [periplasm] -> ADP [cytosol] + H+ [cytosol] + Phosphate [cytosol] + Cold adapted KDO(2)-lipid (A) [extracellular space] | several | - | lptB and lptA and WP_010787036.1 and lptG and WP_012621546.1 | -
Sedoheptulose 7-phosphate isomerase | Sedoheptulose 7-phosphate -> D-Glycero-D-manno-heptose 7-phosphate | cytosol | 5.3.1.28 | WP_005711228.1 or J1G47_RS08190 or J1G47_RS06105 | -
D-glycero-D-manno-heptose 7-phosphate kinase | ATP + D-Glycero-D-manno-heptose 7-phosphate -> ADP + D-Glycero-D-manno-heptose 1,7-bisphosphate + H+ | cytosol | - | WP_012621885.1 | -
D-glycero-D-manno-heptose 1,7-bisphosphate phosphatase | D-Glycero-D-manno-heptose 1,7-bisphosphate + H2O -> D-Glycero-D-manno-heptose 1-phosphate + Phosphate | cytosol | - | WP_012621693.1 | -
D-glycero-D-manno-hepose 1-phosphate adenyltransferase | ATP + D-Glycero-D-manno-heptose 1-phosphate + H+ -> ADP-D-glycero-D-manno-heptose + Diphosphate | cytosol | 2.7.7.70 | WP_012621885.1 | -
ADP-D-glycero-D-manno-heptose epimerase | ADP-D-glycero-D-manno-heptose -> ADP-L-glycero-D-manno-heptose | cytosol | 5.1.3.20 | WP_015939838.1 or WP_015939953.1 | -
Undecaprenyl phosphate transport (cytoplasm to periplasm) | Undecaprenyl phosphate [periplasm] -> Undecaprenyl phosphate [cytosol] | several | - | - | -